Glycerophospholipid metabolism in Gilvimarinus polysaccharolyticus YN3 (part 2 of 2)
Subsystem of EMBL GEMs Gilvimarinus polysaccharolyticus YN3, a genome-scale metabolic model of Gilvimarinus polysaccharolyticus YN3. It holds 171 reactions and 19 genes.
The model file names no subsystems; reactions are grouped by the subsystem or pathway that their identifiers have in BiGG, VMH, KEGG or MetaCyc, so a group may be only a fragment of its pathway.

91. Cardiolipin hydrolase (periplasm, n-C12:0) (CLPNH120pp)
   Cardiolipin (tetradodecanoyl, n-C12:0) + H2O => H+ + 1,2-didodecanoyl-sn-glycerol 3-phosphate + Phosphatidylglycerol (didodecanoyl, n-C12:0)  (periplasm)

92. Phosphatidate phosphatase (periplasmic, n-C12:0) (PAPA120pp)
   H2O + 1,2-didodecanoyl-sn-glycerol 3-phosphate => 1,2-Diacyl-sn-glycerol (didodecanoyl, n-C12:0) + Phosphate  (periplasm)

93. Phospholipase A2 (phosphatidate, n-C12:0) (periplasm) (PLIPA2A120pp), EC 3.1.1.4
   H2O + 1,2-didodecanoyl-sn-glycerol 3-phosphate => 1-dodecanoyl-sn-glycerol 3-phosphate + Dodecanoate (n-C12:0) + H+  (periplasm)
   Genes: WP_084005055.1

94. Lysophospholipase L1 (2-acylglycerophosphotidate, n-C12:0) (periplasm) (LPLIPAL1A120pp), EC 3.1.1.5
   1-dodecanoyl-sn-glycerol 3-phosphate + H2O => Dodecanoate (n-C12:0) + Glycerol 3-phosphate + H+  (periplasm)
   Genes: WP_049722240.1

95. Phospholipase A1 (phosphatidylglycerol, n-C12:0) (periplasm) (PLIPA1G120pp)
   H2O + Phosphatidylglycerol (didodecanoyl, n-C12:0) => 2-Acyl-sn-glycero-3-phosphoglycerol (n-C12:0) + Dodecanoate (n-C12:0) + H+  (periplasm)
   Genes: WP_084005055.1

96. Phospholipase A2 (phosphatidylglycerol, n-C12:0) (periplasm) (PLIPA2G120pp)
   H2O + Phosphatidylglycerol (didodecanoyl, n-C12:0) => 1-Acyl-sn-glycero-3-phosphoglycerol (n-C12:0) + Dodecanoate (n-C12:0) + H+  (periplasm)
   Genes: WP_084005055.1

97. Lysophospholipase L1 (2-acylglycerophosphoglycerol, n-C12:0) (periplasm) (LPLIPAL1G120pp)
   1-Acyl-sn-glycero-3-phosphoglycerol (n-C12:0) + H2O => Dodecanoate (n-C12:0) + Glycerophosphoglycerol + H+  (periplasm)
   Genes: WP_049722240.1

98. Cardiolipin synthase (periplasmic, n-C14:0) (CLPNS140pp)
   2 Phosphatidylglycerol (ditetradecanoyl, n-C14:0) <=> Cardiolipin (tetratetradecanoyl, n-C14:0) + Glycerol  (periplasm)
   Genes: WP_049723101.1 or WP_049723556.1

99. Cardiolipin hydrolase (periplasm, n-C14:0) (CLPNH140pp)
   Cardiolipin (tetratetradecanoyl, n-C14:0) + H2O => H+ + 1,2-ditetradecanoyl-sn-glycerol 3-phosphate + Phosphatidylglycerol (ditetradecanoyl, n-C14:0)  (periplasm)

100. Phosphatidate phosphatase (periplasmic, n-C14:0) (PAPA140pp)
   H2O + 1,2-ditetradecanoyl-sn-glycerol 3-phosphate => 1,2-Diacyl-sn-glycerol (ditetradecanoyl, n-C14:0) + Phosphate  (periplasm)

101. Phospholipase A2 (phosphatidate, n-C14:0) (periplasm) (PLIPA2A140pp), EC 3.1.1.4
   H2O + 1,2-ditetradecanoyl-sn-glycerol 3-phosphate => 1-tetradecanoyl-sn-glycerol 3-phosphate + H+ + Tetradecanoate (n-C14:0)  (periplasm)
   Genes: WP_084005055.1

102. Lysophospholipase L1 (2-acylglycerophosphotidate, n-C14:0) (periplasm) (LPLIPAL1A140pp), EC 3.1.1.5
   1-tetradecanoyl-sn-glycerol 3-phosphate + H2O => Glycerol 3-phosphate + H+ + Tetradecanoate (n-C14:0)  (periplasm)
   Genes: WP_049722240.1

103. Phospholipase A1 (phosphatidylglycerol, n-C14:0) (periplasm) (PLIPA1G140pp)
   H2O + Phosphatidylglycerol (ditetradecanoyl, n-C14:0) => 2-Acyl-sn-glycero-3-phosphoglycerol (n-C14:0) + H+ + Tetradecanoate (n-C14:0)  (periplasm)
   Genes: WP_084005055.1

104. Phospholipase A2 (phosphatidylglycerol, n-C14:0) (periplasm) (PLIPA2G140pp)
   H2O + Phosphatidylglycerol (ditetradecanoyl, n-C14:0) => 1-Acyl-sn-glycero-3-phosphoglycerol (n-C14:0) + H+ + Tetradecanoate (n-C14:0)  (periplasm)
   Genes: WP_084005055.1

105. Lysophospholipase L1 (2-acylglycerophosphoglycerol, n-C14:0) (periplasm) (LPLIPAL1G140pp)
   1-Acyl-sn-glycero-3-phosphoglycerol (n-C14:0) + H2O => Glycerophosphoglycerol + H+ + Tetradecanoate (n-C14:0)  (periplasm)
   Genes: WP_049722240.1

106. Cardiolipin synthase (periplasmic, n-C14:1) (CLPNS141pp)
   2 Phosphatidylglycerol (ditetradec-7-enoyl, n-C14:1) <=> Cardiolipin (tetratetradec-7-enoyl, n-C14:1) + Glycerol  (periplasm)
   Genes: WP_049723101.1 or WP_049723556.1

107. Cardiolipin hydrolase (periplasm, n-C14:1) (CLPNH141pp)
   Cardiolipin (tetratetradec-7-enoyl, n-C14:1) + H2O => H+ + 1,2-ditetradec-7-enoyl-sn-glycerol 3-phosphate + Phosphatidylglycerol (ditetradec-7-enoyl, n-C14:1)  (periplasm)

108. Phosphatidate phosphatase (periplasmic, n-C14:1) (PAPA141pp)
   H2O + 1,2-ditetradec-7-enoyl-sn-glycerol 3-phosphate => 1,2-Diacyl-sn-glycerol (ditetradec-7-enoyl, n-C14:1) + Phosphate  (periplasm)

109. Phospholipase A2 (phosphatidate, n-C14:1) (periplasm) (PLIPA2A141pp), EC 3.1.1.4
   H2O + 1,2-ditetradec-7-enoyl-sn-glycerol 3-phosphate => 1-tetradec-7-enoyl-sn-glycerol 3-phosphate + H+ + Tetradecenoate (n-C14:1)  (periplasm)
   Genes: WP_084005055.1

110. Lysophospholipase L1 (2-acylglycerophosphotidate, n-C14:1) (periplasm) (LPLIPAL1A141pp), EC 3.1.1.5
   1-tetradec-7-enoyl-sn-glycerol 3-phosphate + H2O => Glycerol 3-phosphate + H+ + Tetradecenoate (n-C14:1)  (periplasm)
   Genes: WP_049722240.1

111. Phospholipase A1 (phosphatidylglycerol, n-C14:1) (periplasm) (PLIPA1G141pp)
   H2O + Phosphatidylglycerol (ditetradec-7-enoyl, n-C14:1) => 2-Acyl-sn-glycero-3-phosphoglycerol (n-C14:1) + H+ + Tetradecenoate (n-C14:1)  (periplasm)
   Genes: WP_084005055.1

112. Phospholipase A2 (phosphatidylglycerol, n-C14:1) (periplasm) (PLIPA2G141pp)
   H2O + Phosphatidylglycerol (ditetradec-7-enoyl, n-C14:1) => 1-Acyl-sn-glycero-3-phosphoglycerol (n-C14:1) + H+ + Tetradecenoate (n-C14:1)  (periplasm)
   Genes: WP_084005055.1

113. Lysophospholipase L1 (2-acylglycerophosphoglycerol, n-C14:1) (periplasm) (LPLIPAL1G141pp)
   1-Acyl-sn-glycero-3-phosphoglycerol (n-C14:1) + H2O => Glycerophosphoglycerol + H+ + Tetradecenoate (n-C14:1)  (periplasm)
   Genes: WP_049722240.1

114. Cardiolipin synthase (periplasmic, n-C16:0) (CLPNS160pp)
   2 Phosphatidylglycerol (dihexadecanoyl, n-C16:0) <=> Cardiolipin (tetrahexadecanoyl, n-C16:0) + Glycerol  (periplasm)
   Genes: WP_049723101.1 or WP_049723556.1

115. Cardiolipin hydrolase (periplasm, n-C16:0) (CLPNH160pp)
   Cardiolipin (tetrahexadecanoyl, n-C16:0) + H2O => H+ + 1,2-dihexadecanoyl-sn-glycerol 3-phosphate + Phosphatidylglycerol (dihexadecanoyl, n-C16:0)  (periplasm)

116. Phospholipase A2 (phosphatidate, n-C16:0) (periplasm) (PLIPA2A160pp), EC 3.1.1.4
   H2O + 1,2-dihexadecanoyl-sn-glycerol 3-phosphate => 1-hexadecanoyl-sn-glycerol 3-phosphate + H+ + Hexadecanoate (n-C16:0)  (periplasm)
   Genes: WP_084005055.1

117. Lysophospholipase L1 (2-acylglycerophosphotidate, n-C16:0) (periplasm) (LPLIPAL1A160pp), EC 3.1.1.5
   1-hexadecanoyl-sn-glycerol 3-phosphate + H2O => Glycerol 3-phosphate + H+ + Hexadecanoate (n-C16:0)  (periplasm)
   Genes: WP_049722240.1

118. Phospholipase A1 (phosphatidylglycerol, n-C16:0) (periplasm) (PLIPA1G160pp)
   H2O + Phosphatidylglycerol (dihexadecanoyl, n-C16:0) => 2-Acyl-sn-glycero-3-phosphoglycerol (n-C16:0) + H+ + Hexadecanoate (n-C16:0)  (periplasm)
   Genes: WP_084005055.1

119. Phospholipase A2 (phosphatidylglycerol, n-C16:0) (periplasm) (PLIPA2G160pp)
   H2O + Phosphatidylglycerol (dihexadecanoyl, n-C16:0) => 1-Acyl-sn-glycero-3-phosphoglycerol (n-C16:0) + H+ + Hexadecanoate (n-C16:0)  (periplasm)
   Genes: WP_084005055.1

120. Lysophospholipase L1 (2-acylglycerophosphoglycerol, n-C16:0) (periplasm) (LPLIPAL1G160pp)
   1-Acyl-sn-glycero-3-phosphoglycerol (n-C16:0) + H2O => Glycerophosphoglycerol + H+ + Hexadecanoate (n-C16:0)  (periplasm)
   Genes: WP_049722240.1

121. Cardiolipin synthase (periplasmic, n-C16:1) (CLPNS161pp)
   2 Phosphatidylglycerol (dihexadec-9-enoyl, n-C16:1) <=> Cardiolipin (tetrahexadec-9-enoyl, n-C16:1) + Glycerol  (periplasm)
   Genes: WP_049723101.1 or WP_049723556.1

122. Cardiolipin hydrolase (periplasm, n-C16:1) (CLPNH161pp)
   Cardiolipin (tetrahexadec-9-enoyl, n-C16:1) + H2O => H+ + 1,2-dihexadec-9-enoyl-sn-glycerol 3-phosphate + Phosphatidylglycerol (dihexadec-9-enoyl, n-C16:1)  (periplasm)

123. Phosphatidate phosphatase (periplasmic, n-C16:1) (PAPA161pp)
   H2O + 1,2-dihexadec-9-enoyl-sn-glycerol 3-phosphate => 1,2-Diacyl-sn-glycerol (dihexadec-9-enoyl, n-C16:1) + Phosphate  (periplasm)

124. Phospholipase A2 (phosphatidate, n-C16:1) (periplasm) (PLIPA2A161pp)
   H2O + 1,2-dihexadec-9-enoyl-sn-glycerol 3-phosphate => 1-hexadec-9-enoyl-sn-glycerol 3-phosphate + H+ + Hexadecenoate (n-C16:1)  (periplasm)
   Genes: WP_084005055.1

125. Lysophospholipase L1 (2-acylglycerophosphotidate, n-C16:1) (periplasm) (LPLIPAL1A161pp)
   1-hexadec-9-enoyl-sn-glycerol 3-phosphate + H2O => Glycerol 3-phosphate + H+ + Hexadecenoate (n-C16:1)  (periplasm)
   Genes: WP_049722240.1

126. Phospholipase A1 (phosphatidylglycerol, n-C16:1) (periplasm) (PLIPA1G161pp)
   H2O + Phosphatidylglycerol (dihexadec-9-enoyl, n-C16:1) => 2-Acyl-sn-glycero-3-phosphoglycerol (n-C16:1) + H+ + Hexadecenoate (n-C16:1)  (periplasm)
   Genes: WP_084005055.1

127. Phospholipase A2 (phosphatidylglycerol, n-C16:1) (periplasm) (PLIPA2G161pp)
   H2O + Phosphatidylglycerol (dihexadec-9-enoyl, n-C16:1) => 1-Acyl-sn-glycero-3-phosphoglycerol (n-C16:1) + H+ + Hexadecenoate (n-C16:1)  (periplasm)
   Genes: WP_084005055.1

128. Lysophospholipase L1 (2-acylglycerophosphoglycerol, n-C16:1) (periplasm) (LPLIPAL1G161pp)
   1-Acyl-sn-glycero-3-phosphoglycerol (n-C16:1) + H2O => Glycerophosphoglycerol + H+ + Hexadecenoate (n-C16:1)  (periplasm)
   Genes: WP_049722240.1

129. Cardiolipin synthase (periplasmic, n-C18:0) (CLPNS180pp)
   2 Phosphatidylglycerol (dioctadecanoyl, n-C18:0) <=> Cardiolipin (tetraoctadecanoyl, n-C18:0) + Glycerol  (periplasm)
   Genes: WP_049723101.1 or WP_049723556.1

130. Cardiolipin hydrolase (periplasm, n-C18:0) (CLPNH180pp)
   Cardiolipin (tetraoctadecanoyl, n-C18:0) + H2O => H+ + 1,2-dioctadecanoyl-sn-glycerol 3-phosphate + Phosphatidylglycerol (dioctadecanoyl, n-C18:0)  (periplasm)

131. Phosphatidate phosphatase (periplasmic, n-C18:0) (PAPA180pp)
   H2O + 1,2-dioctadecanoyl-sn-glycerol 3-phosphate => 1,2-Diacyl-sn-glycerol (dioctadecanoyl, n-C18:0) + Phosphate  (periplasm)

132. Phospholipase A2 (phosphatidate, n-C18:0) (periplasm) (PLIPA2A180pp), EC 3.1.1.4
   H2O + 1,2-dioctadecanoyl-sn-glycerol 3-phosphate => 1-octadecanoyl-sn-glycerol 3-phosphate + H+ + Octadecanoate (n-C18:0)  (periplasm)
   Genes: WP_084005055.1

133. Lysophospholipase L1 (2-acylglycerophosphotidate, n-C18:0) (periplasm) (LPLIPAL1A180pp), EC 3.1.1.5
   1-octadecanoyl-sn-glycerol 3-phosphate + H2O => Glycerol 3-phosphate + H+ + Octadecanoate (n-C18:0)  (periplasm)
   Genes: WP_049722240.1

134. Phospholipase A1 (phosphatidylglycerol, n-C18:0) (periplasm) (PLIPA1G180pp)
   H2O + Phosphatidylglycerol (dioctadecanoyl, n-C18:0) => 2-Acyl-sn-glycero-3-phosphoglycerol (n-C18:0) + H+ + Octadecanoate (n-C18:0)  (periplasm)
   Genes: WP_084005055.1

135. Phospholipase A2 (phosphatidylglycerol, n-C18:0) (periplasm) (PLIPA2G180pp)
   H2O + Phosphatidylglycerol (dioctadecanoyl, n-C18:0) => 1-Acyl-sn-glycero-3-phosphoglycerol (n-C18:0) + H+ + Octadecanoate (n-C18:0)  (periplasm)
   Genes: WP_084005055.1

136. Lysophospholipase L1 (2-acylglycerophosphoglycerol, n-C18:0) (periplasm) (LPLIPAL1G180pp)
   1-Acyl-sn-glycero-3-phosphoglycerol (n-C18:0) + H2O => Glycerophosphoglycerol + H+ + Octadecanoate (n-C18:0)  (periplasm)
   Genes: WP_049722240.1

137. Cardiolipin synthase (periplasmic, n-C18:1) (CLPNS181pp)
   2 Phosphatidylglycerol (dioctadec-11-enoyl, n-C18:1) <=> Cardiolipin (tetraoctadec-11-enoyl, n-C18:1) + Glycerol  (periplasm)
   Genes: WP_049723101.1 or WP_049723556.1

138. Cardiolipin hydrolase (periplasm, n-C18:1) (CLPNH181pp)
   Cardiolipin (tetraoctadec-11-enoyl, n-C18:1) + H2O => H+ + 1,2-dioctadec-11-enoyl-sn-glycerol 3-phosphate + Phosphatidylglycerol (dioctadec-11-enoyl, n-C18:1)  (periplasm)

139. Phosphatidate phosphatase (periplasmic, n-C18:1) (PAPA181pp)
   H2O + 1,2-dioctadec-11-enoyl-sn-glycerol 3-phosphate => 1,2-Diacyl-sn-glycerol (dioctadec-11-enoyl, n-C18:1) + Phosphate  (periplasm)

140. Phospholipase A2 (phosphatidate, n-C18:1) (periplasm) (PLIPA2A181pp)
   H2O + 1,2-dioctadec-11-enoyl-sn-glycerol 3-phosphate => 1-octadec-11-enoyl-sn-glycerol 3-phosphate + H+ + Octadecenoate (n-C18:1)  (periplasm)
   Genes: WP_084005055.1

141. Lysophospholipase L1 (2-acylglycerophosphotidate, n-C18:1) (periplasm) (LPLIPAL1A181pp)
   1-octadec-11-enoyl-sn-glycerol 3-phosphate + H2O => Glycerol 3-phosphate + H+ + Octadecenoate (n-C18:1)  (periplasm)
   Genes: WP_049722240.1

142. Phospholipase A1 (phosphatidylglycerol, n-C18:1) (periplasm) (PLIPA1G181pp)
   H2O + Phosphatidylglycerol (dioctadec-11-enoyl, n-C18:1) => 2-Acyl-sn-glycero-3-phosphoglycerol (n-C18:1) + H+ + Octadecenoate (n-C18:1)  (periplasm)
   Genes: WP_084005055.1

143. Phospholipase A2 (phosphatidylglycerol, n-C18:1) (periplasm) (PLIPA2G181pp)
   H2O + Phosphatidylglycerol (dioctadec-11-enoyl, n-C18:1) => 1-Acyl-sn-glycero-3-phosphoglycerol (n-C18:1) + H+ + Octadecenoate (n-C18:1)  (periplasm)
   Genes: WP_084005055.1

144. Lysophospholipase L1 (2-acylglycerophosphoglycerol, n-C18:1) (periplasm) (LPLIPAL1G181pp)
   1-Acyl-sn-glycero-3-phosphoglycerol (n-C18:1) + H2O => Glycerophosphoglycerol + H+ + Octadecenoate (n-C18:1)  (periplasm)
   Genes: WP_049722240.1

145. Phosphatidylglycerol phosphate phosphatase (periplasm, n-C14:0) (PGPP140pp)
   H2O + Phosphatidylglycerophosphate (ditetradecanoyl, n-C14:0) => Phosphatidylglycerol (ditetradecanoyl, n-C14:0) + Phosphate  (periplasm)
   Genes: WP_049721057.1

146. Phosphatidylglycerol phosphate phosphatase (periplasm, n-C14:1) (PGPP141pp)
   H2O + Phosphatidylglycerophosphate (ditetradec-7-enoyl, n-C14:1) => Phosphatidylglycerol (ditetradec-7-enoyl, n-C14:1) + Phosphate  (periplasm)
   Genes: WP_049721057.1

147. Phosphatidylglycerol phosphate phosphatase (periplasm, n-C16:0) (PGPP160pp), EC 3.1.3.27
   H2O + Phosphatidylglycerophosphate (dihexadecanoyl, n-C16:0) => Phosphatidylglycerol (dihexadecanoyl, n-C16:0) + Phosphate  (periplasm)
   Genes: WP_049721057.1

148. Phosphatidylglycerol phosphate phosphatase (periplasm, n-C16:1) (PGPP161pp), EC 3.1.3.27
   H2O + Phosphatidylglycerophosphate (dihexadec-9-enoyl, n-C16:1) => Phosphatidylglycerol (dihexadec-9-enoyl, n-C16:1) + Phosphate  (periplasm)
   Genes: WP_049721057.1

149. Phosphatidylglycerol phosphate phosphatase (periplasm, n-C18:0) (PGPP180pp), EC 3.1.3.27
   H2O + Phosphatidylglycerophosphate (dioctadecanoyl, n-C18:0) => Phosphatidylglycerol (dioctadecanoyl, n-C18:0) + Phosphate  (periplasm)
   Genes: WP_049721057.1

150. Phosphatidylglycerol phosphate phosphatase (periplasm, n-C18:1) (PGPP181pp), EC 3.1.3.27
   H2O + Phosphatidylglycerophosphate (dioctadec-11-enoyl, n-C18:1) => Phosphatidylglycerol (dioctadec-11-enoyl, n-C18:1) + Phosphate  (periplasm)
   Genes: WP_049721057.1

151. Phospholipase A1 (phosphatidylethanolamine, n-C12:0) (periplasm) (PLIPA1E120pp)
   H2O + Phosphatidylethanolamine (didodecanoyl, n-C12:0) => 2-Acyl-sn-glycero-3-phosphoethanolamine (n-C12:0) + Dodecanoate (n-C12:0) + H+  (periplasm)
   Genes: WP_084005055.1

152. Phospholipase A1 (phosphatidylethanolamine, n-C14:0) (periplasm) (PLIPA1E140pp)
   H2O + Phosphatidylethanolamine (ditetradecanoyl, n-C14:0) => 2-Acyl-sn-glycero-3-phosphoethanolamine (n-C14:0) + H+ + Tetradecanoate (n-C14:0)  (periplasm)
   Genes: WP_084005055.1

153. Phospholipase A1 (phosphatidylethanolamine, n-C14:1) (periplasm) (PLIPA1E141pp)
   H2O + Phosphatidylethanolamine (ditetradec-7-enoyl, n-C14:1) => 2-Acyl-sn-glycero-3-phosphoethanolamine (n-C14:1) + H+ + Tetradecenoate (n-C14:1)  (periplasm)
   Genes: WP_084005055.1

154. Phospholipase A1 (phosphatidylethanolamine, n-C16:0) (periplasm) (PLIPA1E160pp), EC 3.1.1.32
   H2O + Phosphatidylethanolamine (dihexadecanoyl, n-C16:0) => 2-Acyl-sn-glycero-3-phosphoethanolamine (n-C16:0) + H+ + Hexadecanoate (n-C16:0)  (periplasm)
   Genes: WP_084005055.1

155. Phospholipase A1 (phosphatidylethanolamine, n-C16:1) (periplasm) (PLIPA1E161pp)
   H2O + Phosphatidylethanolamine (dihexadec-9enoyl, n-C16:1) => 2-Acyl-sn-glycero-3-phosphoethanolamine (n-C16:1) + H+ + Hexadecenoate (n-C16:1)  (periplasm)
   Genes: WP_084005055.1

156. Phospholipase A1 (phosphatidylethanolamine, n-C18:0) (periplasm) (PLIPA1E180pp), EC 3.1.1.32
   H2O + Phosphatidylethanolamine (dioctadecanoyl, n-C18:0) => 2-Acyl-sn-glycero-3-phosphoethanolamine (n-C18:0) + H+ + Octadecanoate (n-C18:0)  (periplasm)
   Genes: WP_084005055.1

157. Phospholipase A1 (phosphatidylethanolamine, n-C18:1) (periplasm) (PLIPA1E181pp)
   H2O + Phosphatidylethanolamine (dioctadec-11-enoyl, n-C18:1) => 2-Acyl-sn-glycero-3-phosphoethanolamine (n-C18:1) + H+ + Octadecenoate (n-C18:1)  (periplasm)
   Genes: WP_084005055.1

158. Phospholipase A2 (phosphatidylethanolamine, n-C12:0) (periplasm) (PLIPA2E120pp)
   H2O + Phosphatidylethanolamine (didodecanoyl, n-C12:0) => 1-Acyl-sn-glycero-3-phosphoethanolamine (n-C12:0) + Dodecanoate (n-C12:0) + H+  (periplasm)
   Genes: WP_084005055.1

159. Lysophospholipase L1 (2-acylglycerophosphoethanolamine, n-C12:0) (periplasm) (LPLIPAL1E120pp)
   1-Acyl-sn-glycero-3-phosphoethanolamine (n-C12:0) + H2O => Dodecanoate (n-C12:0) + Sn-Glycero-3-phosphoethanolamine + H+  (periplasm)
   Genes: WP_049722240.1

160. Phospholipase A2 (phosphatidylethanolamine, n-C14:0) (periplasm) (PLIPA2E140pp)
   H2O + Phosphatidylethanolamine (ditetradecanoyl, n-C14:0) => 1-Acyl-sn-glycero-3-phosphoethanolamine (n-C14:0) + H+ + Tetradecanoate (n-C14:0)  (periplasm)
   Genes: WP_084005055.1

161. Lysophospholipase L1 (2-acylglycerophosphoethanolamine, n-C14:0) (periplasm) (LPLIPAL1E140pp)
   1-Acyl-sn-glycero-3-phosphoethanolamine (n-C14:0) + H2O => Sn-Glycero-3-phosphoethanolamine + H+ + Tetradecanoate (n-C14:0)  (periplasm)
   Genes: WP_049722240.1

162. Phospholipase A2 (phosphatidylethanolamine, n-C14:1) (periplasm) (PLIPA2E141pp)
   H2O + Phosphatidylethanolamine (ditetradec-7-enoyl, n-C14:1) => 1-Acyl-sn-glycero-3-phosphoethanolamine (n-C14:1) + H+ + Tetradecenoate (n-C14:1)  (periplasm)
   Genes: WP_084005055.1

163. Lysophospholipase L1 (2-acylglycerophosphoethanolamine, n-C14:1) (periplasm) (LPLIPAL1E141pp)
   1-Acyl-sn-glycero-3-phosphoethanolamine (n-C14:1) + H2O => Sn-Glycero-3-phosphoethanolamine + H+ + Tetradecenoate (n-C14:1)  (periplasm)
   Genes: WP_049722240.1

164. Phospholipase A2 (phosphatidylethanolamine, n-C16:0) (periplasm) (PLIPA2E160pp)
   H2O + Phosphatidylethanolamine (dihexadecanoyl, n-C16:0) => 1-Acyl-sn-glycero-3-phosphoethanolamine (n-C16:0) + H+ + Hexadecanoate (n-C16:0)  (periplasm)
   Genes: WP_084005055.1

165. Lysophospholipase L1 (2-acylglycerophosphoethanolamine, n-C16:0) (periplasm) (LPLIPAL1E160pp)
   1-Acyl-sn-glycero-3-phosphoethanolamine (n-C16:0) + H2O => Sn-Glycero-3-phosphoethanolamine + H+ + Hexadecanoate (n-C16:0)  (periplasm)
   Genes: WP_049722240.1

166. Phospholipase A2 (phosphatidylethanolamine, n-C16:1) (periplasm) (PLIPA2E161pp)
   H2O + Phosphatidylethanolamine (dihexadec-9enoyl, n-C16:1) => 1-Acyl-sn-glycero-3-phosphoethanolamine (n-C16:1) + H+ + Hexadecenoate (n-C16:1)  (periplasm)
   Genes: WP_084005055.1

167. Lysophospholipase L1 (2-acylglycerophosphoethanolamine, n-C16:1) (periplasm) (LPLIPAL1E161pp)
   1-Acyl-sn-glycero-3-phosphoethanolamine (n-C16:1) + H2O => Sn-Glycero-3-phosphoethanolamine + H+ + Hexadecenoate (n-C16:1)  (periplasm)
   Genes: WP_049722240.1

168. Phospholipase A2 (phosphatidylethanolamine, n-C18:0) (periplasm) (PLIPA2E180pp)
   H2O + Phosphatidylethanolamine (dioctadecanoyl, n-C18:0) => 1-Acyl-sn-glycero-3-phosphoethanolamine (n-C18:0) + H+ + Octadecanoate (n-C18:0)  (periplasm)
   Genes: WP_084005055.1

169. Lysophospholipase L1 (2-acylglycerophosphoethanolamine, n-C18:0) (periplasm) (LPLIPAL1E180pp)
   1-Acyl-sn-glycero-3-phosphoethanolamine (n-C18:0) + H2O => Sn-Glycero-3-phosphoethanolamine + H+ + Octadecanoate (n-C18:0)  (periplasm)
   Genes: WP_049722240.1

170. Phospholipase A2 (phosphatidylethanolamine, n-C18:1) (periplasm) (PLIPA2E181pp)
   H2O + Phosphatidylethanolamine (dioctadec-11-enoyl, n-C18:1) => 1-Acyl-sn-glycero-3-phosphoethanolamine (n-C18:1) + H+ + Octadecenoate (n-C18:1)  (periplasm)
   Genes: WP_084005055.1

171. Lysophospholipase L1 (2-acylglycerophosphoethanolamine, n-C18:1) (periplasm) (LPLIPAL1E181pp)
   1-Acyl-sn-glycero-3-phosphoethanolamine (n-C18:1) + H2O => Sn-Glycero-3-phosphoethanolamine + H+ + Octadecenoate (n-C18:1)  (periplasm)
   Genes: WP_049722240.1